NAD biosynthesis in Limnoglobus roseus PX52

Genome GCF_008254045.1 (Planctomycetota); 9 of 9 orthologous groups present.

- NadB, Aspartate oxidase (COG0029; EC 1.4.3.16): PX52LOC_RS25795 (WP_149112785.1, 550 aa)
- NadA, Quinolinate synthase (COG0379; EC 2.5.1.72): PX52LOC_RS21265 (WP_149111981.1, 324 aa)
- NadC, Nicotinate-nucleotide pyrophosphorylase (COG0157; EC 2.4.2.19): PX52LOC_RS19370 (WP_149111641.1, 291 aa)
- PncB, Nicotinate phosphoribosyltransferase (COG1488; EC 6.3.4.21): PX52LOC_RS34520 (WP_149114343.1, 488 aa)
- NadD, Nicotinate mononucleotide adenylyltransferase (COG1057; EC 2.7.7.18): PX52LOC_RS11005 (WP_149110146.1, 202 aa), PX52LOC_RS19245 (WP_149111619.1, 460 aa)
- NadE, NAD+ synthase (COG0171; EC 6.3.1.5): PX52LOC_RS34525 (WP_149114344.1, 668 aa)
- NadR, Nicotinamide mononucleotide adenylyltransferase (COG1056; EC 2.7.7.1): PX52LOC_RS07710 (WP_149109542.1, 322 aa)
- PncC, Nicotinamide mononucleotide deamidase (COG1546; EC 3.5.1.42): PX52LOC_RS18840 (WP_149111545.1, 415 aa)
- NadR3, Ribosylnicotinamide kinase (COG3172; EC 2.7.1.22): PX52LOC_RS07710 (WP_149109542.1, 322 aa)
